AGORA2 Propionibacterium propionicum F0230a: Phenylalanine metabolism
Organism: Propionibacterium propionicum F0230a
11 reactions and 14 genes.
Reactions are grouped by the subsystem they have in other AGORA2 strains.

1. 3-deoxy-D-arabino-heptulosonate 7-phosphate synthetase, EC 4.1.2.15
   D-Erythrose 4-phosphate + H2O + Phosphoenolpyruvate => 2-Dehydro-3-deoxy-D-arabino-heptonate 7-phosphate + phosphate  (cytoplasm)
   Genes: unknown genes and g.27741.CDS.2608
   MetaNetX MNXR1486

2. 3-dehydroquinate synthase, EC 4.2.3.4
   2-Dehydro-3-deoxy-D-arabino-heptonate 7-phosphate => 3-Dehydroquinate + phosphate  (cytoplasm)
   Genes: g.27741.CDS.1537 or g.27741.CDS.1348
   MetaNetX MNXR1594

3. 3-dehydroquinate dehydratase, irreversible, EC 4.2.1.10
   3-Dehydroquinate => 3-Dehydroshikimate + H2O  (cytoplasm)
   Genes: g.27741.CDS.1451
   MetaNetX MNXR55233

4. shikimate dehydrogenase, EC 1.1.1.25
   3-Dehydroshikimate + H+ + NADPH <=> NADP+ + Shikimate  (cytoplasm)
   Genes: g.27741.CDS.1475 or g.27741.CDS.1606
   MetaNetX MNXR55917

5. shikimate kinase, EC 2.7.1.71
   ATP + Shikimate => ADP + H+ + Shikimate 5-phosphate  (cytoplasm)
   Genes: 767029.3.1583_5.peg
   MetaNetX MNXR4842

6. 3-phosphoshikimate 1-carboxyvinyltransferase, EC 2.5.1.19
   Phosphoenolpyruvate + Shikimate 5-phosphate <=> 5-O-(1-Carboxyvinyl)-3-phosphoshikimate + phosphate  (cytoplasm)
   Genes: 767029.3.1356.peg
   MetaNetX MNXR4464

7. chorismate synthase, EC 4.2.3.5
   5-O-(1-Carboxyvinyl)-3-phosphoshikimate => chorismate + phosphate  (cytoplasm)
   Genes: 767029.3.1584_9.peg
   MetaNetX MNXR1160

8. chorismate mutase, EC 5.4.99.5
   chorismate => Prephenate  (cytoplasm)
   Genes: 767029.3.2086_10.peg
   MetaNetX MNXR1159

9. L-arogenate:2-oxoglutarate aminotransferase, EC 2.6.1.57
   L-Arogenate + Oxaloacetate <=> L-aspartate + Prephenate  (cytoplasm)
   Genes: 767029.3.1619_20.peg or 767029.3.1891_16_21.peg or 767029.3.1891_16_21.peg or 767029.3.2829_21.peg
   MetaNetX MNXR8691

10. prephenate dehydratase, EC 4.2.1.51
   H+ + Prephenate => CO2 + H2O + keto-phenylpyruvate  (cytoplasm)
   Genes: 767029.3.318_13.peg
   MetaNetX MNXR4404

11. Phenylalanine Transaminase, EC 2.6.1.1, 2.6.1.42, 2.6.1.5, 2.6.1.57, 2.6.1.58, 2.6.1.9
   2-Oxoglutarate + L-phenylalanine <=> L-glutamate + keto-phenylpyruvate  (cytoplasm)
   Genes: 767029.3.1619_20.peg or 767029.3.1891_16_21.peg or 767029.3.1891_16_21.peg or 767029.3.2829_21.peg
   Rhea 25155; KEGG R00694; MetaNetX MNXR102631